Polyunsaturated fatty acid biosynthesis in Anas zonorhyncha

Class: Lipid metabolism. Proteins placed by automatic annotation (unreviewed entries).

Member: very-long-chain 3-oxoacyl-CoA synthase (EC 2.3.1.199). Genes: ELOVL2 (A0A8B9U5V8)
  a very-long-chain acyl-CoA + malonyl-CoA + H(+) = a very-long-chain 3-oxoacyl-CoA + CO2 + CoA [RHEA:32727]
Member: very-long-chain 3-oxoacyl-CoA synthase (EC 2.3.1.199). Genes: ELOVL5 (A0A8B9TX14)
  a very-long-chain acyl-CoA + malonyl-CoA + H(+) = a very-long-chain 3-oxoacyl-CoA + CO2 + CoA [RHEA:32727]
  (5Z,8Z,11Z,14Z)-eicosatetraenoyl-CoA + malonyl-CoA + H(+) = (7Z,10Z,13Z,16Z)-3-oxodocosatetraenoyl-CoA + CO2 + CoA [RHEA:36475]
  (9Z,12Z)-octadecadienoyl-CoA + malonyl-CoA + H(+) = (11Z,14Z)-3-oxoicosa-11,14-dienoyl-CoA + CO2 + CoA [RHEA:36503]
  (9Z,12Z,15Z)-octadecatrienoyl-CoA + malonyl-CoA + H(+) = (11Z,14Z,17Z)-3-oxoeicosatrienoyl-CoA + CO2 + CoA [RHEA:36523]
  (9Z)-octadecenoyl-CoA + malonyl-CoA + H(+) = 3-oxo-(11Z)-eicosenoyl-CoA + CO2 + CoA [RHEA:36511]
  (9Z)-hexadecenoyl-CoA + malonyl-CoA + H(+) = 3-oxo-(11Z)-octadecenoyl-CoA + CO2 + CoA [RHEA:39675]
  (6Z,9Z,12Z,15Z)-octadecatetraenoyl-CoA + malonyl-CoA + H(+) = 3-oxo-(8Z,11Z,14Z,17Z)-eicosatetraenoyl-CoA + CO2 + CoA [RHEA:35391]
  (6Z,9Z,12Z)-octadecatrienoyl-CoA + malonyl-CoA + H(+) = 3-oxo-(8Z,11Z,14Z)-eicosatrienoyl-CoA + CO2 + CoA [RHEA:35379]
  (11Z)-octadecenoyl-CoA + malonyl-CoA + H(+) = 3-oxo-(13Z)-eicosenoyl-CoA + CO2 + CoA [RHEA:39679]
Member: very-long-chain 3-oxoacyl-CoA synthase (EC 2.3.1.199). Genes: ELOVL5 (A0A8B9TY43)
  a very-long-chain acyl-CoA + malonyl-CoA + H(+) = a very-long-chain 3-oxoacyl-CoA + CO2 + CoA [RHEA:32727]
  (5Z,8Z,11Z,14Z)-eicosatetraenoyl-CoA + malonyl-CoA + H(+) = (7Z,10Z,13Z,16Z)-3-oxodocosatetraenoyl-CoA + CO2 + CoA [RHEA:36475]
  (9Z)-octadecenoyl-CoA + malonyl-CoA + H(+) = 3-oxo-(11Z)-eicosenoyl-CoA + CO2 + CoA [RHEA:36511]
  (9Z,12Z,15Z)-octadecatrienoyl-CoA + malonyl-CoA + H(+) = (11Z,14Z,17Z)-3-oxoeicosatrienoyl-CoA + CO2 + CoA [RHEA:36523]
  (9Z,12Z)-octadecadienoyl-CoA + malonyl-CoA + H(+) = (11Z,14Z)-3-oxoicosa-11,14-dienoyl-CoA + CO2 + CoA [RHEA:36503]
  (11Z)-octadecenoyl-CoA + malonyl-CoA + H(+) = 3-oxo-(13Z)-eicosenoyl-CoA + CO2 + CoA [RHEA:39679]
  (6Z,9Z,12Z,15Z)-octadecatetraenoyl-CoA + malonyl-CoA + H(+) = 3-oxo-(8Z,11Z,14Z,17Z)-eicosatetraenoyl-CoA + CO2 + CoA [RHEA:35391]
  (6Z,9Z,12Z)-octadecatrienoyl-CoA + malonyl-CoA + H(+) = 3-oxo-(8Z,11Z,14Z)-eicosatrienoyl-CoA + CO2 + CoA [RHEA:35379]
  (9Z)-hexadecenoyl-CoA + malonyl-CoA + H(+) = 3-oxo-(11Z)-octadecenoyl-CoA + CO2 + CoA [RHEA:39675]
Other members. Genes: ENSAZOG00000005635.1 (A0A8B9UIF2), ENSAZOG00000013454.1 (A0A8B9VAH1), ENSAZOG00000015912.1 (A0A8B9VJB1), ENSAZOG00000015914.1 (A0A8B9ZYS9)
